A KEGG organism pathway
Organism: Candidatus Sulfurimonas baltica (Prokaryotes > Bacteria > Campylobacterota > Sulfurimonas)
The steps and any description are KEGG's general ones. This genome's genes are matched to them by orthology.

Genes:
  HUE88_04550: enoyl-ACP reductase [K00076; EC 1.1.1.159]

Name of this pathway: Secondary bile acid biosynthesis - Candidatus Sulfurimonas baltica
KEGG pathway sbal00121
Class: Metabolism > Lipid metabolism

The secondary bile acids are derived from the primary bile acids by the enzymatic action of intestinal bacteria through the process of deconjugation and dehydroxylation. The secondary bile acids in humans include deoxycholic acid and lithocholic acid, formed from the 7alpha-dehydroxylation of cholic acid and chenodeoxycholic acid, respectively.
